MapMan bin: Vesicle trafficking > endocytic trafficking > ESCRT-mediated sorting > ESCRT-III complex > associated component VPS60
Species: Capsicum annuum
Database: MapMan bin assignment (PLAZA 5.0)
Identifier: 22.4.1.3.6
Parent bin: Vesicle trafficking > endocytic trafficking > ESCRT-mediated sorting > ESCRT-III complex

Genes assigned to this bin (2):
- CAN.G143.38
- CAN.G1433.3
